# beta-Alanine metabolism - Planctomyces sp. SH-PL62
KEGG pathway plh00410
Organism: Planctomyces sp. SH-PL62 (Prokaryotes > Bacteria > Planctomycetota > Planctomyces)
Genes are placed on KEGG's reference pathway by orthology. The organism may not use every step.
Class: Metabolism > Metabolism of other amino acids

## Reactions
  beta-Alanine <=> 3-Oxopropanoate. beta-Alanine + 2-Oxoglutarate <=> 3-Oxopropanoate + L-Glutamate (R00908, EC 2.6.1.19). Catalysed by 4-aminobutyrate aminotransferase: davT (VT85_18240).
  beta-Alanine => Pantothenate. ATP + (R)-Pantoate + beta-Alanine <=> AMP + Diphosphate + Pantothenate (R02473, EC 6.3.2.1). Catalysed by pantoate--beta-alanine ligase: panC (VT85_16510).
  L-Aspartate => beta-Alanine. L-Aspartate <=> beta-Alanine + CO2 (R00489, EC 4.1.1.11). Catalysed by aspartate 1-decarboxylase: panD (VT85_16515).
  3-Aminopropanal => beta-Alanine. 3-Aminopropanal + NAD+ + H2O <=> beta-Alanine + NADH + H+ (R00904, EC 1.2.1.3). Catalysed by aldehyde dehydrogenase (NAD+): gbsA (VT85_12500).
  4-Aminobutyraldehyde => 4-Aminobutanoate. 4-Aminobutyraldehyde + NAD+ + H2O <=> 4-Aminobutanoate + NADH + H+ (R02549, EC 1.2.1.3). Catalysed by aldehyde dehydrogenase (NAD+): gbsA.
